Selenocysteinyl-tRNA(Sec) biosynthesis in Streptomyces armeniacus

Class: Aminoacyl-tRNA biosynthesis. Proteins placed by automatic annotation (unreviewed entries).

Sub-pathway: L-seryl-tRNA(Sec) from L-serine and tRNA(Sec)
Step 1 of 1: serine--tRNA ligase (EC 6.1.1.11). Genes: serS (DVA86_21225, A0A345XT32)
  tRNA(Ser) + L-serine + ATP = L-seryl-tRNA(Ser) + AMP + diphosphate + H(+) [RHEA:12292]
  tRNA(Sec) + L-serine + ATP = L-seryl-tRNA(Sec) + AMP + diphosphate + H(+) [RHEA:42580]

Sub-pathway: selenocysteinyl-tRNA(Sec) from L-seryl-tRNA(Sec) (bacterial route)
Step 1 of 1: L-seryl-tRNA(Sec) selenium transferase (EC 2.9.1.1). Genes: selA (DVA86_27135, A0A345XVU4)
  L-seryl-tRNA(Sec) + selenophosphate + H(+) = L-selenocysteinyl-tRNA(Sec) + phosphate [RHEA:22728]
